# alpha-Linolenic acid metabolism - Amycolatopsis acidiphila
KEGG pathway aacd00592
Organism: Amycolatopsis acidiphila (Prokaryotes > Bacteria > Actinomycetota > Amycolatopsis)
Derived from the reference map by orthology, which does not show that the pathway is active here.
Class: Metabolism > Lipid metabolism

Reactions
- OPC8-CoA => trans-2-Enoyl-OPC8-CoA. OPC8-CoA + FAD <=> trans-2-Enoyl-OPC8-CoA + FADH2 (R07888, EC 1.3.3.6). Catalysed by acyl-CoA oxidase: LWP59_33610.
- 3-Oxo-OPC8-CoA => OPC6-CoA. OPC6-CoA + Acetyl-CoA <=> CoA + 3-Oxo-OPC8-CoA (R07891, EC 2.3.1.16). Catalysed by acetyl-CoA acyltransferase: LWP59_12800, LWP59_18560, LWP59_18640, LWP59_24160, LWP59_24410, LWP59_26045, LWP59_28660, LWP59_29055, LWP59_29140.
- OPC6-CoA => trans-2-Enoyl-OPC6-CoA. OPC6-CoA + FAD <=> trans-2-Enoyl-OPC6-CoA + FADH2 (R07892, EC 1.3.3.6). Catalysed by acyl-CoA oxidase: LWP59_33610.
- 3-Oxo-OPC6-CoA => OPC4-CoA. OPC4-CoA + Acetyl-CoA <=> CoA + 3-Oxo-OPC6-CoA (R07895, EC 2.3.1.16). Catalysed by acetyl-CoA acyltransferase: LWP59_12800, LWP59_18560, LWP59_18640, LWP59_24160, LWP59_24410, LWP59_26045, LWP59_28660, LWP59_29055, LWP59_29140.
- OPC4-CoA => trans-2-Enoyl-OPC4-CoA. OPC4-CoA + FAD <=> trans-2-Enoyl-OPC4-CoA + FADH2 (R07896, EC 1.3.3.6). Catalysed by acyl-CoA oxidase: LWP59_33610.
- 3-Oxo-OPC4-CoA => (+)-7-Isojasmonic acid CoA. (+)-7-Isojasmonic acid CoA + Acetyl-CoA <=> CoA + 3-Oxo-OPC4-CoA (R07899, EC 2.3.1.16). Catalysed by acetyl-CoA acyltransferase: LWP59_12800, LWP59_18560, LWP59_18640, LWP59_24160, LWP59_24410, LWP59_26045, LWP59_28660, LWP59_29055, LWP59_29140.
